Gut microbiome atlas model msp_0588: Glyoxylate and dicarboxylate metabolism
Organism: unclassified Ruminococcaceae (metagenomic species pangenome msp_0588)
6 reactions.
The model file names no subsystems; reactions are grouped by the subsystem or pathway that their identifiers have in BiGG, VMH, KEGG or MetaCyc, so a group may be only a fragment of its pathway.

reaction | equation | compartment | EC | gene rule | PMID
rxn00980: 2-Phosphoglycolate phosphohydrolase | H2O + 2-Phosphoglycolate → Phosphate + H+ + Glycolate | cytosol | 3.1.3.18 | - | -
rxn00333: (S)-2-Hydroxy-acid:oxygen 2-oxidoreductase | O2 + Glycolate → H2O2 + Glyoxalate | cytosol | 1.1.3.15 | - | -
rxn00324: Glycolate:NADP+ oxidoreductase | NADPH + Glyoxalate + H+ → NADP + Glycolate | cytosol | 1.1.1.79, 1.1.1.26 | - | -
rxn00512: Glycolate:NAD+ oxidoreductase | NADH + Glyoxalate + H+ → NAD + Glycolate | cytosol | 1.1.1.26, 1.1.1.29 | - | -
rxn01305: Glycol:NAD+ oxidoreductase | NAD + 1,2-Ethanediol ⇌ NADH + H+ + Glycolaldehyde | cytosol | 1.1.1.77 | - | -
rxn00979: glycolaldehyde:NAD+ oxidoreductase | H2O + NAD + Glycolaldehyde → NADH + 2 H+ + Glycolate | cytosol | 1.2.1.21 | - | -